CTP biosynthesis via salvage pathway in Paenibacillus silvestris

Class: Pyrimidine metabolism. Proteins placed by automatic annotation (unreviewed entries).

Sub-pathway: CTP from cytidine
Step 1 of 3: uridine/cytidine kinase (EC 2.7.1.48). Genes: GQF01_34415 (A0A6L8VC62)
  cytidine + ATP = CMP + ADP + H(+) [RHEA:24674]
  uridine + ATP = UMP + ADP + H(+) [RHEA:16825]
